# RNA degradation - Pseudomonas koreensis
KEGG pathway pkr03018
Organism: Pseudomonas koreensis (Prokaryotes > Bacteria > other Gammaproteobacteria > Pseudomonas)
Derived from the reference map by orthology, which does not show that the pathway is active here.
Class: Genetic Information Processing > Folding, sorting and degradation

Genes
* AYO71_01635: RNA pyrophosphohydrolase [K08311; EC 3.6.1.-]
* AYO71_22825: ribonuclease E [K08300; EC 3.1.26.12]
* AYO71_07595: ATP-dependent RNA helicase RhlB [K03732; EC 5.6.2.7]
* eno (AYO71_08345): phosphopyruvate hydratase [K01689; EC 4.2.1.11]
* AYO71_06710: polyribonucleotide nucleotidyltransferase [K00962; EC 2.7.7.8]
* AYO71_02105: DEAD/DEAH box helicase [K11927; EC 5.6.2.7]
* AYO71_26485: DEAD/DEAH box helicase [K11927; EC 5.6.2.7]
* AYO71_05455: ribonuclease R [K12573; EC 3.1.13.1]
* AYO71_21750: RNA helicase [K05592; EC 5.6.2.7]
* AYO71_04135: recombinase RecQ [K03654; EC 5.6.2.4]
* AYO71_10235: ATP-dependent DNA helicase RecQ [K03654; EC 5.6.2.4]
* rho (AYO71_01315): transcription termination factor Rho [K03628]
* dnaK (AYO71_06600): molecular chaperone DnaK [K04043]
* groEL (AYO71_24425): molecular chaperone GroEL [K04077; EC 5.6.1.7]
* AYO71_05400: RNA chaperone Hfq [K03666]
* AYO71_01275: RNA degradosome polyphosphate kinase [K00937; EC 2.7.4.1]
* AYO71_14560: polyphosphate kinase 2 [K22468; EC 2.7.4.34]
* AYO71_25940: poly(A) polymerase [K00970; EC 2.7.7.19]
